# Potri.010G072300 targets

Organism: Populus trichocarpa
Source: PlantRegMap
Method: promoter motif matches that lie in conserved elements or pass the FunTFBS conservation filter

Targets with a functional binding site (FunTFBS) (88):
Potri.006G037500, Potri.010G056500, Potri.003G092800, Potri.010G177600, Potri.013G045200, Potri.001G051100, Potri.010G128600, Potri.014G111700, Potri.008G139900, Potri.002G218900, Potri.008G046700, Potri.013G105600, Potri.002G218400, Potri.006G068700, Potri.004G047600, Potri.005G229400, Potri.012G037900, Potri.014G034900, Potri.009G019800, Potri.015G077100, Potri.014G180600, Potri.004G188700, Potri.006G258800, Potri.007G093800, Potri.014G057700,
Potri.011G156300, Potri.015G061800, Potri.007G001400, Potri.019G132800, Potri.004G111600, Potri.T047400, Potri.004G217900, Potri.T171000, Potri.001G083900, Potri.019G029400, Potri.014G130600, Potri.001G385600, Potri.001G346900, Potri.004G143500, Potri.005G227700, Potri.018G152300, Potri.014G179100, Potri.006G145100, Potri.010G244700, Potri.014G140400, Potri.008G213100, Potri.001G258300, Potri.007G126500, Potri.001G098600, Potri.006G000500,
Potri.001G251500, Potri.T054600, Potri.013G115600, Potri.009G115200, Potri.016G072500, Potri.006G103900, Potri.008G047200, Potri.018G047300, Potri.010G202600, Potri.016G115200, Potri.002G199600, Potri.017G001100, Potri.004G084200, Potri.011G156700, Potri.001G287900, Potri.004G166100, Potri.019G074700, Potri.007G034800, Potri.007G001500, Potri.005G022600, Potri.003G025800, Potri.014G073000, Potri.007G067300, Potri.019G107800, Potri.019G083600,
Potri.007G077600, Potri.002G054700, Potri.005G000400, Potri.005G190100, Potri.017G033200, Potri.019G074600, Potri.003G106300, Potri.008G080900, Potri.011G157700, Potri.005G138300, Potri.008G126700, Potri.011G163400, Potri.014G139000

Targets with a motif in a conserved element (482):
Potri.001G317300, Potri.001G316700, Potri.019G058100, Potri.018G093000, Potri.004G141400, Potri.006G053100, Potri.012G071900, Potri.007G040200, Potri.005G132300, Potri.015G048100, Potri.013G139400, Potri.013G139300, Potri.014G051500, Potri.001G048300, Potri.003G214500, Potri.013G105000, Potri.002G030700, Potri.013G096800, Potri.010G019900, Potri.005G226300, Potri.018G053700, Potri.001G261700, Potri.012G038500, Potri.014G196800, Potri.002G243300,
Potri.018G084000, Potri.001G242700, Potri.003G083800, Potri.001G060600, Potri.008G165700, Potri.001G306100, Potri.001G001300, Potri.002G124000, Potri.015G069900, Potri.018G029000, Potri.003G053300, Potri.015G101900, Potri.001G460000, Potri.019G015500, Potri.001G083000, Potri.007G044800, Potri.016G095100, Potri.005G161100, Potri.008G175100, Potri.003G167000, Potri.012G092400, Potri.001G271200, Potri.017G014600, Potri.003G037300, Potri.004G163100,
Potri.T062200, Potri.010G121300, Potri.005G058300, Potri.016G086200, Potri.018G006700, Potri.003G033100, Potri.010G116500, Potri.005G132700, Potri.019G026800, Potri.006G065700, Potri.003G157900, Potri.011G007800, Potri.014G099000, Potri.015G147200, Potri.014G036400, Potri.006G105300, Potri.001G205400, Potri.002G152000, Potri.T006700, Potri.014G121200, Potri.012G041200, Potri.001G448100, Potri.004G095800, Potri.018G085400, Potri.017G048800,
Potri.012G047000, Potri.012G057800, Potri.001G472400, Potri.017G014500, Potri.011G081300, Potri.001G276200, Potri.013G053100, Potri.014G165600, Potri.011G007400, Potri.005G223200, Potri.015G070100, Potri.013G070200, Potri.013G107300, Potri.001G021400, Potri.019G132600, Potri.009G149300, Potri.002G118300, Potri.017G095100, Potri.001G418300, Potri.004G218600, Potri.012G021900, Potri.005G077000, Potri.012G074200, Potri.006G044800, Potri.002G081300,
Potri.002G024400, Potri.007G087700, Potri.006G130000, Potri.014G018800, Potri.010G242300, Potri.019G122600, Potri.004G091200, Potri.007G079400, Potri.009G161900, Potri.019G028400, Potri.008G217900, Potri.008G176100, Potri.005G039500, Potri.019G080400, Potri.008G210300, Potri.001G418900, Potri.005G057200, Potri.003G100100, Potri.010G080600, Potri.013G108200, Potri.003G089300, Potri.T085300, Potri.005G132500, Potri.019G099700, Potri.014G085400,
Potri.013G140000, Potri.013G107400, Potri.003G157400, Potri.014G167800, Potri.004G014200, Potri.014G062000, Potri.006G242200, Potri.006G231300, Potri.001G312900, Potri.013G105100, Potri.019G123600, Potri.010G214900, Potri.015G134100, Potri.019G080900, Potri.001G133400, Potri.006G104700, Potri.010G197700, Potri.014G117300, Potri.015G016400, Potri.012G037800, Potri.006G079600, Potri.009G065300, Potri.002G086100, Potri.010G066800, Potri.007G137200,
Potri.003G003500, Potri.002G084700, Potri.T044400, Potri.008G127800, Potri.002G068400, Potri.001G073100, Potri.011G046700, Potri.010G189400, Potri.004G062900, Potri.001G134500, Potri.002G036500, Potri.001G140300, Potri.001G333100, Potri.014G124200, Potri.002G224400, Potri.005G067100, Potri.010G204800, Potri.003G055900, Potri.002G128100, Potri.003G157000, Potri.001G048000, Potri.015G018900, Potri.012G104400, Potri.018G072500, Potri.015G142100,
Potri.004G044300, Potri.T141200, Potri.015G023300, Potri.005G049200, Potri.007G017500, Potri.007G089800, Potri.014G054700, Potri.T154800, Potri.003G048900, Potri.001G258900, Potri.T111300, Potri.008G191600, Potri.001G100800, Potri.T006600, Potri.001G128700, Potri.010G011800, Potri.005G137500, Potri.018G040100, Potri.005G132800, Potri.001G408400, Potri.010G005600, Potri.014G124800, Potri.001G013300, Potri.002G142200, Potri.005G133100,
Potri.008G154200, Potri.017G070000, Potri.004G091400, Potri.004G018000, Potri.010G117800, Potri.018G073700, Potri.012G033800, Potri.006G188900, Potri.018G072200, Potri.012G125300, Potri.006G042000, Potri.001G096200, Potri.003G112800, Potri.010G118100, Potri.010G217200, Potri.011G169100, Potri.005G209000, Potri.002G029100, Potri.013G124300, Potri.004G216200, Potri.006G017700, Potri.009G124700, Potri.008G154300, Potri.013G115500, Potri.014G186000,
Potri.005G110300, Potri.018G068400, Potri.006G280200, Potri.012G142100, Potri.006G052500, Potri.001G442900, Potri.016G052000, Potri.001G183800, Potri.003G171000, Potri.018G048700, Potri.001G167800, Potri.012G117200, Potri.013G098900, Potri.018G083300, Potri.007G027100, Potri.013G080700, Potri.T007000, Potri.011G066600, Potri.012G091200, Potri.T169800, Potri.007G035900, Potri.010G230700, Potri.014G048000, Potri.010G210300, Potri.009G073900,
Potri.012G031600, Potri.001G279200, Potri.015G015700, Potri.019G034300, Potri.012G039300, Potri.T044900, Potri.001G132200, Potri.006G231400, Potri.008G010900, Potri.011G008300, Potri.005G138100, Potri.006G102700, Potri.001G107700, Potri.010G184600, Potri.016G015000, Potri.011G033600, Potri.013G051900, Potri.015G027600, Potri.008G171800, Potri.009G034900, Potri.001G457500, Potri.007G105000, Potri.002G015900, Potri.006G277600, Potri.008G040400,
Potri.010G062400, Potri.013G035900, Potri.005G178500, Potri.019G115500, Potri.001G075100, Potri.T140000, Potri.007G067800, Potri.012G101000, Potri.002G122600, Potri.T129800, Potri.007G003300, Potri.001G261900, Potri.T014800, Potri.009G097200, Potri.001G044400, Potri.018G085300, Potri.006G188700, Potri.004G171400, Potri.003G194900, Potri.018G028700, Potri.001G120200, Potri.001G391100, Potri.010G007300, Potri.010G180200, Potri.006G191600,
Potri.009G170100, Potri.009G005900, Potri.009G169800, Potri.001G460100, Potri.010G075000, Potri.004G051000, Potri.T141000, Potri.011G113800, Potri.018G123900, Potri.010G072900, Potri.T140800, Potri.006G048300, Potri.012G091400, Potri.001G403400, Potri.006G069400, Potri.006G252400, Potri.008G014800, Potri.011G084400, Potri.007G101900, Potri.015G037800, Potri.015G066500, Potri.008G139000, Potri.013G141100, Potri.009G045700, Potri.010G048600,
Potri.008G014900, Potri.001G371900, Potri.014G045900, Potri.001G070300, Potri.017G126100, Potri.013G049600, Potri.002G039300, Potri.017G154100, Potri.005G000700, Potri.T114500, Potri.008G077500, Potri.001G250100, Potri.008G152800, Potri.002G039100, Potri.006G139800, Potri.001G456800, Potri.019G019100, Potri.013G070000, Potri.011G032400, Potri.010G192000, Potri.006G132500, Potri.001G109200, Potri.001G316000, Potri.008G166000, Potri.015G008800,
Potri.006G110500, Potri.005G186900, Potri.011G053900, Potri.T050600, Potri.001G320500, Potri.013G035700, Potri.003G090700, Potri.008G002600, Potri.008G051900, Potri.012G075900, Potri.005G160500, Potri.005G003400, Potri.008G189700, Potri.011G027000, Potri.007G008100, Potri.016G002800, Potri.008G224400, Potri.004G072000, Potri.008G135700, Potri.001G343100, Potri.001G002600, Potri.017G126800, Potri.019G133200, Potri.005G132900, Potri.001G370900,
Potri.009G029200, Potri.006G205600, Potri.007G114800, Potri.011G113600, Potri.014G072700, Potri.013G003300, Potri.001G161000, Potri.008G224500, Potri.T140900, Potri.T043800, Potri.T159800, Potri.005G159700, Potri.016G128300, Potri.003G043400, Potri.014G034600, Potri.013G014900, Potri.001G032900, Potri.003G085900, Potri.001G233100, Potri.006G083200, Potri.017G022800, Potri.016G133700, Potri.T158300, Potri.018G031100, Potri.005G074800,
Potri.013G114800, Potri.004G218800, Potri.011G109000, Potri.010G021500, Potri.005G112800, Potri.013G152500, Potri.015G061600, Potri.008G037000, Potri.003G037000, Potri.008G207300, Potri.008G208700, Potri.008G065500, Potri.004G056900, Potri.014G192900, Potri.014G148100, Potri.002G129400, Potri.019G026100, Potri.008G166600, Potri.009G099300, Potri.007G056000, Potri.017G046400, Potri.005G058000, Potri.013G013600, Potri.T139700, Potri.T163900,
Potri.010G003900, Potri.016G123700, Potri.006G167600, Potri.014G185700, Potri.009G053500, Potri.014G025200, Potri.011G065900, Potri.013G141200, Potri.008G223900, Potri.009G093400, Potri.001G156600, Potri.003G111100, Potri.008G064100, Potri.003G203100, Potri.002G164200, Potri.008G161100, Potri.005G165200, Potri.003G028800, Potri.018G051800, Potri.007G122000, Potri.018G071600, Potri.017G046100, Potri.019G090300, Potri.013G050600, Potri.004G157500,
Potri.006G271400, Potri.001G182600, Potri.019G051900, Potri.013G022900, Potri.018G034300, Potri.013G054000, Potri.010G245400, Potri.010G054700, Potri.008G224600, Potri.008G145600, Potri.011G090700, Potri.003G040000, Potri.014G049700, Potri.018G081300, Potri.007G020900, Potri.018G139600, Potri.005G208900, Potri.013G028100, Potri.014G185400, Potri.019G062400, Potri.003G049000, Potri.018G149100, Potri.014G186600, Potri.018G121300, Potri.010G136700,
Potri.009G062200, Potri.018G035900, Potri.004G028100, Potri.019G127100, Potri.002G064600, Potri.011G086800, Potri.017G061600
